# RNA processing > organelle machinery > pre-RNA splicing > plastidial RNA splicing > CFM-type splicing factor families > CRS2-CAF splicing factor complexes

Organism: Marchantia polymorpha
Source: MapMan bin assignment (MapMan store resource 538)

RNA processing > organelle machinery > pre-RNA splicing > plastidial RNA splicing > CFM-type splicing factor families > CRS2-CAF splicing factor complexes > component CAF (1):
mapoly0141s0032

Identifier: 16.6.1.1.1.2
Parent bin: RNA processing > organelle machinery > pre-RNA splicing > plastidial RNA splicing > CFM-type splicing factor families
Child terms with annotated genes: RNA processing > organelle machinery > pre-RNA splicing > plastidial RNA splicing > CFM-type splicing factor families > CRS2-CAF splicing factor complexes > component CAF (1)
